# Histidine metabolism - Methylotuvimicrobium alcaliphilum
KEGG pathway mah00340
Organism: Methylotuvimicrobium alcaliphilum (Prokaryotes > Bacteria > other Gammaproteobacteria > Methylotuvimicrobium)
The steps and any description are KEGG's general ones. This genome's genes are matched to them by orthology.
Class: Metabolism > Amino acid metabolism

## Histidine biosynthesis, PRPP => histidine (module M00026, complete in this genome)
Step 1: 5-Phospho-alpha-D-ribose 1-diphosphate <=> 1-(5-Phospho-D-ribosyl)-ATP. 1-(5-Phospho-D-ribosyl)-ATP + Diphosphate <=> ATP + 5-Phospho-alpha-D-ribose 1-diphosphate (R01071, EC 2.4.2.17). Catalysed by ATP phosphoribosyltransferase: hisG (MEALZ_0637); ATP phosphoribosyltransferase regulatory subunit: hisZ (MEALZ_3059).
Step 2: 1-(5-Phospho-D-ribosyl)-ATP => Phosphoribosyl-AMP. 1-(5-Phospho-D-ribosyl)-ATP + H2O <=> Phosphoribosyl-AMP + Diphosphate (R04035, EC 3.6.1.31). Catalysed by phosphoribosyl-ATP pyrophosphohydrolase: hisE (MEALZ_0078).
Step 3: Phosphoribosyl-AMP => 5-(5-Phospho-D-ribosylaminoformimino)-1-(5-phosphoribosyl)-imidazole-4-carboxamide. Phosphoribosyl-AMP + H2O <=> 5-(5-Phospho-D-ribosylaminoformimino)-1-(5-phosphoribosyl)-imidazole-4-carboxamide (R04037, EC 3.5.4.19). Catalysed by phosphoribosyl-AMP cyclohydrolase: hisI (MEALZ_0077), hisI (MEALZ_0824).
Step 4: 5-(5-Phospho-D-ribosylaminoformimino)-1-(5-phosphoribosyl)-imidazole-4-carboxamide <=> N-(5'-Phospho-D-1'-ribulosylformimino)-5-amino-1-(5''-phospho-D-ribosyl)-4-imidazolecarboxamide (R04640, EC 5.3.1.16). Catalysed by phosphoribosylformimino-5-aminoimidazole carboxamide ribotide isomerase: MEALZ_2432, hisA (MEALZ_0075).
Step 5: N-(5'-Phospho-D-1'-ribulosylformimino)-5-amino-1-(5''-phospho-D-ribosyl)-4-imidazolecarboxamide => D-erythro-1-(Imidazol-4-yl)glycerol 3-phosphate. N-(5'-Phospho-D-1'-ribulosylformimino)-5-amino-1-(5''-phospho-D-ribosyl)-4-imidazolecarboxamide + L-Glutamine <=> D-erythro-1-(Imidazol-4-yl)glycerol 3-phosphate + 1-(5'-Phosphoribosyl)-5-amino-4-imidazolecarboxamide + L-Glutamate (R04558, EC 4.3.2.10). Catalysed by imidazole glycerol-phosphate synthase subunit HisF: hisF (MEALZ_0076); imidazole glycerol-phosphate synthase subunit HisH: hisH (MEALZ_0074).
Step 6: D-erythro-1-(Imidazol-4-yl)glycerol 3-phosphate => 3-(Imidazol-4-yl)-2-oxopropyl phosphate. D-erythro-1-(Imidazol-4-yl)glycerol 3-phosphate <=> 3-(Imidazol-4-yl)-2-oxopropyl phosphate + H2O (R03457, EC 4.2.1.19). Catalysed by imidazoleglycerol-phosphate dehydratase: hisB (MEALZ_0073).
Step 7: 3-(Imidazol-4-yl)-2-oxopropyl phosphate <=> L-Histidinol phosphate. L-Histidinol phosphate + 2-Oxoglutarate <=> 3-(Imidazol-4-yl)-2-oxopropyl phosphate + L-Glutamate (R03243, EC 2.6.1.9). Catalysed by histidinol-phosphate aminotransferase: hisC (MEALZ_0635), hisC (MEALZ_2497).
Step 8: L-Histidinol phosphate => L-Histidinol. Reaction R03013. No gene is listed for this step.
Step 9: L-Histidinol => L-Histidinal. L-Histidinol + NAD+ <=> L-Histidinal + NADH + H+ (R03012, EC 1.1.1.23). Catalysed by histidinol dehydrogenase: hisD (MEALZ_0636).
Step 10: L-Histidinal => L-Histidine. L-Histidinal + H2O + NAD+ <=> L-Histidine + NADH + H+ (R01163, EC 1.1.1.23). Catalysed by histidinol dehydrogenase: hisD.

## Further reactions
L-Histidine => Urocanate. L-Histidine <=> Urocanate + Ammonia (R01168, EC 4.3.1.3). Catalysed by histidine ammonia-lyase: MEALZ_3627.
L-Histidine => Hercynine. L-Histidine + 3 S-Adenosyl-L-methionine + H+ <=> Hercynine + 3 S-Adenosyl-L-homocysteine (R01169, EC 2.1.1.44). Catalysed by L-histidine Nalpha-methyltransferase: MEALZ_2197.

## Compounds on the reference map, across all species
L-Glutamate; 2-Oxoglutarate; L-Aspartate; 5-Phospho-alpha-D-ribose 1-diphosphate; L-Histidine; Carnosine; Histamine; N-Formimino-L-glutamate; Urocanate; L-Histidinol; N-Formyl-L-aspartate; N-Formyl-L-glutamate; L-Histidinol phosphate; N(pi)-Methyl-L-histidine; beta-Alanyl-N(pi)-methyl-L-histidine; 3-(Imidazol-4-yl)-2-oxopropyl phosphate; L-Histidinal; 1-(5-Phospho-D-ribosyl)-ATP; Phosphoribosyl-AMP; Imidazole-4-acetate; Imidazol-5-yl-pyruvate; N-Formimino-L-aspartate; 4-Imidazolone-5-propanoate; 1-(5-Phosphoribosyl)imidazole-4-acetate; D-erythro-1-(Imidazol-4-yl)glycerol 3-phosphate; 1-(5'-Phosphoribosyl)-5-amino-4-imidazolecarboxamide; 5-(5-Phospho-D-ribosylaminoformimino)-1-(5-phosphoribosyl)-imidazole-4-carboxamide; N-(5'-Phospho-D-1'-ribulosylformimino)-5-amino-1-(5''-phospho-D-ribosyl)-4-imidazolecarboxamide; N-Methylhistamine; Imidazole-4-acetaldehyde; (1-Ribosylimidazole)-4-acetate; 4-Imidazolone-5-acetate; 4-(beta-Acetylaminoethyl)imidazole; Hydantoin-5-propionate; Imidazole lactate; Ergothioneine; Thiourocanic acid; 4-Oxoglutaramate; Hercynine; Methylimidazole acetaldehyde; Methylimidazoleacetic acid; N-Carbamyl-L-glutamate; Isoglutamine; Formylisoglutamine; Dihydrourocanate; S-(Hercyn-2-yl)-L-cysteine S-oxide; gamma-L-Glutamyl-S-(hercyn-2-yl)-L-cysteine S-oxide

## Modules complete in this genome
Histidine biosynthesis, PRPP => histidine (M00026)

## Related pathways
Pentose phosphate pathway; Purine metabolism; Alanine, aspartate and glutamate metabolism
